Isomerases: intramolecular transferases (EC 5.4) in the metabolic network seed_Seed243231_1 of Geobacter sulfurreducens (strain ATCC 51573 / DSM 12127 / PCA)

- chorismate hydroxymutase (rxn01258): chorismate <=> isochorismate [cytoplasm]. EC 5.4.4.2
- 2-Phospho-D-glycerate 2,3-phosphomutase (rxn01106): (2R)-2-phosphoglycerate <=> (2R)-3-phosphoglycerate [cytoplasm]. Genes: peg.1601 or peg.3186. EC 5.4.2.11, 5.4.2.12
- Maltose alpha-D-glucosylmutase (rxn01134): D-maltose <=> alpha,alpha-trehalose [cytoplasm]. Genes: peg.2346. EC 5.4.99.16
- Chorismate pyruvatemutase (rxn01256): chorismate => prephenate [cytoplasm]. Genes: peg.3311. EC 5.4.99.5
- (R)-Methylmalonyl-CoA CoA-carbonylmutase (rxn00602): succinyl-CoA <=> (R)-methylmalonyl-CoA [cytoplasm]. Genes: peg.3280. EC 5.4.99.2
- R05814 (rxn04052): Co-precorrin-8X <=> cob(II)yrinate [cytoplasm]. Genes: peg.2979. EC 5.4.99.60
- L-Lysine 2,3-aminomutase (rxn00321): L-lysine <=> (3S)-3,6-diaminohexanoate [cytoplasm]. Genes: peg.1742. EC 5.4.3.2
- D-mannose 6-phosphate 1,6-phosphomutase (rxn01329): alpha-D-mannose 1-phosphate <=> alpha-D-mannose 6-phosphate [cytoplasm]. Genes: peg.2000 or peg.3233. EC 5.4.2.8, 5.4.2.2
- alpha-D-Glucose 1-phosphate 1,6-phosphomutase (rxn00704): D-glucose 6-phosphate <=> alpha-D-glucose 1-phosphate [cytoplasm]. Genes: peg.2000. EC 5.4.2.2, 5.4.2.5
- Precorrin 8X 11,12-methylmutase (rxn03512): Hydrogenobyrinate <=> H(+) + precorrin-8X [cytoplasm]. Genes: peg.2979. EC 5.4.99.61
- D-Glucosamine 1-phosphate 1,6-phosphomutase (rxn01485): alpha-D-glucosamine 6-phosphate <=> alpha-D-glucosamine 1-phosphate [cytoplasm]. Genes: peg.1793 or peg.3299. EC 5.4.2.10
- (S)-4-Amino-5-oxopentanoate 4,5-aminomutase (rxn01629): (S)-4-amino-5-oxopentanoate <=> 5-aminolevulinate [cytoplasm]. Genes: peg.335. EC 5.4.3.8
